A KEGG organism pathway
Organism: Oceanobacillus jeddahense (Prokaryotes > Bacteria > Bacilli > Oceanobacillus)
The steps and any description are KEGG's general ones. This genome's genes are matched to them by orthology.
Only part of this genome's gene assignments is listed here.

Reaction sequence 1 (genes listed for only part of it)
(1) Malonyl-[acyl-carrier protein] => Malonyl-[acp] methyl ester. Reaction R09543.
(2) Malonyl-[acp] methyl ester => 3-Ketoglutaryl-[acp] methyl ester. Malonyl-[acp] methyl ester + Malonyl-[acyl-carrier protein] <=> 3-Ketoglutaryl-[acp] methyl ester + CO2 + Acyl-carrier protein (R10115, EC 2.3.1.179). Catalysed by 3-oxoacyl-[acyl-carrier-protein] synthase II: NP439_03430, fabF (NP439_17365).
(3) 3-Ketoglutaryl-[acp] methyl ester => 3-Hydroxyglutaryl-[acp] methyl ester. 3-Ketoglutaryl-[acp] methyl ester + NADPH + H+ <=> 3-Hydroxyglutaryl-[acp] methyl ester + NADP+ (R10116, EC 1.1.1.100). Catalysed by 3-oxoacyl-[acyl-carrier protein] reductase: NP439_01405, NP439_15655, fabG (NP439_16125), NP439_20390, NP439_20785, NP439_20905, NP439_23540, NP439_24095.
(4) 3-Hydroxyglutaryl-[acp] methyl ester => Enoylglutaryl-[acp] methyl ester. 3-Hydroxyglutaryl-[acp] methyl ester <=> Enoylglutaryl-[acp] methyl ester + H2O (R10117, EC 4.2.1.59). Catalysed by 3-hydroxyacyl-[acyl-carrier-protein] dehydratase: fabZ (NP439_21535).
(5) Enoylglutaryl-[acp] methyl ester => Glutaryl-[acp] methyl ester. Enoylglutaryl-[acp] methyl ester + NADPH + H+ <=> Glutaryl-[acp] methyl ester + NADP+ (R10118, EC 1.3.1.10). Catalysed by enoyl-[acyl-carrier protein] reductase I: fabI (NP439_01435).
(6) Glutaryl-[acp] methyl ester => 3-Ketopimeloyl-[acp] methyl ester. Glutaryl-[acp] methyl ester + Malonyl-[acyl-carrier protein] <=> 3-Ketopimeloyl-[acp] methyl ester + CO2 + Acyl-carrier protein (R10119, EC 2.3.1.179). Catalysed by 3-oxoacyl-[acyl-carrier-protein] synthase II: NP439_03430, fabF.
(7) 3-Ketopimeloyl-[acp] methyl ester => 3-Hydroxypimeloyl-[acp] methyl ester. 3-Ketopimeloyl-[acp] methyl ester + NADPH + H+ <=> 3-Hydroxypimeloyl-[acp] methyl ester + NADP+ (R10120, EC 1.1.1.100). Catalysed by 3-oxoacyl-[acyl-carrier protein] reductase: NP439_01405, NP439_15655, fabG, NP439_20390, NP439_20785, NP439_20905, NP439_23540, NP439_24095.
(8) 3-Hydroxypimeloyl-[acp] methyl ester => Enoylpimeloyl-[acp] methyl ester. 3-Hydroxypimeloyl-[acp] methyl ester <=> Enoylpimeloyl-[acp] methyl ester + H2O (R10121, EC 4.2.1.59). Catalysed by 3-hydroxyacyl-[acyl-carrier-protein] dehydratase: fabZ.
(9) Enoylpimeloyl-[acp] methyl ester => Pimeloyl-[acyl-carrier protein] methyl ester. Enoylpimeloyl-[acp] methyl ester + NADPH + H+ <=> Pimeloyl-[acyl-carrier protein] methyl ester + NADP+ (R10122, EC 1.3.1.10). Catalysed by enoyl-[acyl-carrier protein] reductase I: fabI.
(10) Pimeloyl-[acyl-carrier protein] methyl ester => Pimeloyl-[acyl-carrier protein]. Reaction R09725.

Further reactions
  Biotin => Biotinyl-5'-AMP. ATP + Biotin <=> Diphosphate + Biotinyl-5'-AMP (R01074, EC 6.3.4.15). Catalysed by BirA family transcriptional regulator, biotin operon repressor / biotin---[acetyl-CoA-carboxylase] ligase: NP439_12960.
  Biotinyl-5'-AMP => Holo-[carboxylase]. Biotinyl-5'-AMP + Apo-[carboxylase] <=> AMP + Holo-[carboxylase] (R05145, EC 6.3.4.15). Catalysed by BirA family transcriptional regulator, biotin operon repressor / biotin---[acetyl-CoA-carboxylase] ligase: NP439_12960.

Name of this pathway: Biotin metabolism - Oceanobacillus jeddahense
KEGG pathway ojd00780
Class: Metabolism > Metabolism of cofactors and vitamins
